Cysteine and methionine metabolism - Phodopus roborovskii (desert hamster)
KEGG pathway prob00270
Organism: Phodopus roborovskii (desert hamster) (Eukaryotes > Animals > Mammals > Rodents)
Derived from the reference map by orthology, which does not show that the pathway is active here.
Class: Metabolism > Amino acid metabolism

Cysteine and methionine are sulfur-containing amino acids. Cysteine is synthesized from serine through different pathways in different organism groups. In bacteria and plants, cysteine is converted from serine (via acetylserine) by transfer of hydrogen sulfide. In animals, methionine-derived homocysteine is used as sulfur source and its condensation product with serine (cystathionine) is converted to cysteine. Cysteine is metabolized to pyruvate in multiple routes. Methionine is an essential amino acid, which animals cannot synthesize. In bacteria and plants, methionine is synthesized from aspartate. S-Adenosylmethionine (SAM), synthesized from methionine and ATP, is a methyl group donor in many important transfer reactions including DNA methylation for regulation of gene expression. SAM may also be used to regenerate methionine in the methionine salvage pathway.

Methionine salvage pathway (module M00034, complete in this genome):
Step 1: L-Methionine => S-Adenosyl-L-methionine. Orthophosphate + Diphosphate + S-Adenosyl-L-methionine <=> ATP + L-Methionine + H2O (R00177, EC 2.5.1.6). Catalysed by S-adenosylmethionine synthetase: Mat2a (127235721), Mat2b (127219420), Mat1a (127238301).
Step 2: S-Adenosyl-L-methionine => S-Adenosylmethioninamine. S-Adenosyl-L-methionine + H+ <=> S-Adenosylmethioninamine + CO2 (R00178, EC 4.1.1.50). Catalysed by S-adenosylmethionine decarboxylase: Amd1 (127215158), 127215251.
Step 3: S-Adenosylmethioninamine => 5'-Methylthioadenosine. S-Adenosylmethioninamine + Putrescine <=> 5'-Methylthioadenosine + Spermidine (R01920, EC 2.5.1.16). Catalysed by spermidine synthase: Srm (127213460).
Step 4: 5'-Methylthioadenosine => 5-Methylthio-D-ribose. Reaction R01401. No gene is listed for this step.
Step 5: 5-Methylthio-D-ribose => S-Methyl-5-thio-D-ribose 1-phosphate. Reaction R04143. No gene is listed for this step.
* Alternative to steps 4-5: 5'-Methylthioadenosine => S-Methyl-5-thio-D-ribose 1-phosphate. 5'-Methylthioadenosine + Orthophosphate <=> Adenine + S-Methyl-5-thio-D-ribose 1-phosphate (R01402, EC 2.4.2.28). Catalysed by 5'-methylthioadenosine phosphorylase: 127229955, Mtap (127224933); purine-nucleoside/S-methyl-5'-thioadenosine phosphorylase / adenosine deaminase: Lacc1 (127230163).
Step 6: S-Methyl-5-thio-D-ribose 1-phosphate <=> S-Methyl-5-thio-D-ribulose 1-phosphate (R04420, EC 5.3.1.23). Catalysed by methylthioribose-1-phosphate isomerase: Mri1 (127229888).
Step 7: S-Methyl-5-thio-D-ribulose 1-phosphate => 2,3-Diketo-5-methylthiopentyl-1-phosphate. S-Methyl-5-thio-D-ribulose 1-phosphate <=> 2,3-Diketo-5-methylthiopentyl-1-phosphate + H2O (R07392, EC 4.2.1.109). Catalysed by methylthioribulose-1-phosphate dehydratase: Apip (127222186).
Step 8: 2,3-Diketo-5-methylthiopentyl-1-phosphate => 2-Hydroxy-3-keto-5-methylthiopentenyl-1-phosphate. Reaction R07393. No gene is listed for this step.
Step 9: 2-Hydroxy-3-keto-5-methylthiopentenyl-1-phosphate => 1,2-Dihydroxy-5-(methylthio)pent-1-en-3-one. Reaction R07394. No gene is listed for this step.
* Alternative to steps 8-9: 2,3-Diketo-5-methylthiopentyl-1-phosphate => 1,2-Dihydroxy-5-(methylthio)pent-1-en-3-one. 2,3-Diketo-5-methylthiopentyl-1-phosphate + H2O <=> 1,2-Dihydroxy-5-(methylthio)pent-1-en-3-one + Orthophosphate (R07395, EC 3.1.3.77). Catalysed by enolase-phosphatase E1: Enoph1 (127232414).
Step 10: 1,2-Dihydroxy-5-(methylthio)pent-1-en-3-one => 4-Methylthio-2-oxobutanoic acid. 1,2-Dihydroxy-5-(methylthio)pent-1-en-3-one + Oxygen <=> 4-Methylthio-2-oxobutanoic acid + Formate (R07364, EC 1.13.11.54). Catalysed by 1,2-dihydroxy-3-keto-5-methylthiopentene dioxygenase: Adi1 (127234346).
Step 11: 4-Methylthio-2-oxobutanoic acid => L-Methionine. 4-Methylthio-2-oxobutanoic acid + L-Glutamate <=> L-Methionine + 2-Oxoglutarate (R07396, EC 2.6.1.5). Catalysed by tyrosine aminotransferase: Tat (127234606).

Methionine degradation (module M00035, complete in this genome):
Step 1: L-Methionine => S-Adenosyl-L-methionine. Reaction R00177 (Mat2a, Mat2b, Mat1a), as in step 1 of module M00034.
Step 2: S-Adenosyl-L-methionine => S-Adenosyl-L-homocysteine. S-Adenosyl-L-methionine + DNA cytosine <=> S-Adenosyl-L-homocysteine + 5-Methylcytosine in DNA (R04858, EC 2.1.1.37). Catalysed by DNA (cytosine-5)-methyltransferase 1: Dnmt1 (127231259); DNA (cytosine-5)-methyltransferase 3: Dnmt3a (127220050); DNA (cytosine-5)-methyltransferase 3B: 127228350, 127228990.
Step 3: S-Adenosyl-L-homocysteine => L-Homocysteine. S-Adenosyl-L-homocysteine + H2O <=> Adenosine + L-Homocysteine (R00192, EC 3.13.2.1). Catalysed by adenosylhomocysteinase: Ahcyl2 (127215394), Ahcy (127228124), Ahcyl1 (127216880).
Step 4: L-Serine + L-Homocysteine => L-Cystathionine. L-Serine + L-Homocysteine <=> L-Cystathionine + H2O (R01290, EC 4.2.1.22). Catalysed by cystathionine beta-synthase: Cbs (127224169).

Further reactions:
* L-Cystathionine => L-Homocysteine. L-Cystathionine + H2O <=> L-Homocysteine + Ammonia + Pyruvate (R01286, EC 4.4.1.13). Catalysed by kynurenine---oxoglutarate transaminase / cysteine-S-conjugate beta-lyase / glutamine---phenylpyruvate transaminase: Kyat1 (127222713), Kyat3 (127229573).
* L-Homocysteine => L-Methionine. 5-Methyltetrahydrofolate + L-Homocysteine <=> Tetrahydrofolate + L-Methionine (R00946, EC 2.1.1.13). Catalysed by 5-methyltetrahydrofolate--homocysteine methyltransferase: Mtr (127229777).
* L-Cystathionine <=> L-Cysteine. L-Cystathionine + H2O <=> L-Cysteine + Ammonia + 2-Oxobutanoate (R01001, EC 4.4.1.1). Catalysed by cystathionine gamma-lyase: Cth (127230415).
* 4-Methylthio-2-oxobutanoic acid => L-Methionine. L-Methionine + H2O + Oxygen <=> 4-Methylthio-2-oxobutanoic acid + Ammonia + Hydrogen peroxide (R00648, EC 1.4.3.2). Catalysed by L-amino-acid oxidase: 127225078, 127219242, Il4i1 (127213766).
* S-Adenosyl-L-methionine => S-Adenosyl-L-homocysteine. S-Adenosyl-L-methionine + Glycine <=> S-Adenosyl-L-homocysteine + Sarcosine (R00367, EC 2.1.1.20). Catalysed by glycine N-methyltransferase: Gnmt (127236611).
* 1,2-Dihydroxy-5-(methylthio)pent-1-en-3-one => 3-(Methylthio)propanoate. 1,2-Dihydroxy-5-(methylthio)pent-1-en-3-one + Oxygen <=> 3-(Methylthio)propanoate + Formate + CO (R07363, EC 1.13.11.53). Catalysed by 1,2-dihydroxy-3-keto-5-methylthiopentene dioxygenase: Adi1.
* L-Homocysteine => L-Methionine. Betaine + L-Homocysteine <=> N,N-Dimethylglycine + L-Methionine (R02821, EC 2.1.1.5). Catalysed by betaine-homocysteine S-methyltransferase: Bhmt (127221074).
* L-Homocysteine => L-Methionine. S-Methyl-L-methionine + L-Homocysteine <=> 2 L-Methionine (R11063, EC 2.1.1.10). Catalysed by homocysteine S-methyltransferase: Bhmt2 (127221011).
* 2-Oxobutanoate <=> (S)-2-Aminobutanoate. (S)-2-Aminobutanoate + 2-Oxoglutarate <=> 2-Oxobutanoate + L-Glutamate (R10991, EC 2.6.1.42). Catalysed by branched-chain amino acid aminotransferase: Bcat1 (127213116), Bcat2 (127213821).
* (S)-2-Aminobutanoate => gamma-L-Glutamyl-L-2-aminobutyrate. ATP + L-Glutamate + (S)-2-Aminobutanoate <=> ADP + Orthophosphate + gamma-L-Glutamyl-L-2-aminobutyrate (R10993, EC 6.3.2.2). Catalysed by glutamate---cysteine ligase catalytic subunit: Gclc (127232000); glutamate---cysteine ligase regulatory subunit: Gclm (127223079).
* gamma-L-Glutamyl-L-2-aminobutyrate => Ophthalmate. ATP + gamma-L-Glutamyl-L-2-aminobutyrate + Glycine <=> ADP + Orthophosphate + Ophthalmate (R10994, EC 6.3.2.3). Catalysed by glutathione synthase: Gss (127228071).
* 2-Oxobutanoate <=> (S)-2-Aminobutanoate. L-Alanine + 2-Oxobutanoate <=> Pyruvate + (S)-2-Aminobutanoate (R10992, EC 2.6.1.44). Catalysed by alanine-glyoxylate transaminase / (R)-3-amino-2-methylpropionate-pyruvate transaminase: Agxt2 (127220642).
* L-Cysteine <=> Pyruvate. L-Cysteine + H2O <=> Hydrogen sulfide + Pyruvate + Ammonia (R00782, EC 4.4.1.1, 4.4.1.13). Catalysed by kynurenine---oxoglutarate transaminase / cysteine-S-conjugate beta-lyase / glutamine---phenylpyruvate transaminase: Kyat1, Kyat3; cystathionine gamma-lyase: Cth.
* L-Cysteine => 3-Sulfino-L-alanine. L-Cysteine + Oxygen <=> 3-Sulfino-L-alanine (R00893, EC 1.13.11.20). Catalysed by cysteine dioxygenase: Cdo1 (127234105).
* 3-Sulfino-L-alanine => 3-Sulfinylpyruvate. 3-Sulfino-L-alanine + 2-Oxoglutarate <=> 3-Sulfinylpyruvate + L-Glutamate (R02619, EC 2.6.1.1). Catalysed by aspartate aminotransferase, cytoplasmic: Got1l1 (127220484), Got1 (127233283); aspartate aminotransferase, mitochondrial: Got2 (127234850).
* Mercaptopyruvate => 3-Mercaptolactate. 3-Mercaptolactate + NAD+ <=> Mercaptopyruvate + NADH + H+ (R03104, EC 1.1.1.27). Catalysed by L-lactate dehydrogenase: Ldhal6b (127237742), Ldhb (127213088), 127213694, 127213718.
* Mercaptopyruvate => Pyruvate. Mercaptopyruvate + Thioredoxin <=> Hydrogen sulfide + Pyruvate + Thioredoxin disulfide (R03105, EC 2.8.1.2). Catalysed by thiosulfate/3-mercaptopyruvate sulfurtransferase: Mpst (127225747), Tst (127225748).
* L-Cysteine <=> Mercaptopyruvate. L-Cysteine + 2-Oxoglutarate <=> Mercaptopyruvate + Glutamate (R00896, EC 2.6.1.1). Catalysed by aspartate aminotransferase, cytoplasmic: Got1l1, Got1; aspartate aminotransferase, mitochondrial: Got2.
* L-Cysteate <=> 3-Sulfopyruvate. L-Cysteate + 2-Oxoglutarate <=> 3-Sulfopyruvate + L-Glutamate (R02433, EC 2.6.1.1). Catalysed by aspartate aminotransferase, cytoplasmic: Got1l1, Got1; aspartate aminotransferase, mitochondrial: Got2.
* L-Cystine => Thiocysteine. L-Cystine + H2O <=> Pyruvate + Ammonia + Thiocysteine (R02408, EC 4.4.1.1, 4.4.1.13). Catalysed by kynurenine---oxoglutarate transaminase / cysteine-S-conjugate beta-lyase / glutamine---phenylpyruvate transaminase: Kyat1, Kyat3; cystathionine gamma-lyase: Cth.
* L-Serine => Dehydroalanine. L-Serine <=> Dehydroalanine + H2O (R00590, EC 4.3.1.17). Catalysed by L-serine/L-threonine ammonia-lyase: Sdsl (127216027), Sds (127216028).
* O-Phospho-L-serine <=> 3-Phosphonooxypyruvate. O-Phospho-L-serine + 2-Oxoglutarate <=> 3-Phosphonooxypyruvate + L-Glutamate (R04173, EC 2.6.1.52). Catalysed by phosphoserine aminotransferase: Psat1 (127228918).
* 3-Phosphonooxypyruvate <=> 3-Phospho-D-glycerate. 3-Phospho-D-glycerate + NAD+ <=> 3-Phosphonooxypyruvate + NADH + H+ (R01513, EC 1.1.1.95). Catalysed by D-3-phosphoglycerate dehydrogenase / 2-oxoglutarate reductase: Phgdh (127232687).
* (2R)-3-Sulfolactate <=> 3-Sulfopyruvate. (2R)-3-Sulfolactate + NAD+ <=> 3-Sulfopyruvate + NADH + H+ (R07136, EC 1.1.1.37). Catalysed by malate dehydrogenase: Mdh1 (127233968); malate dehydrogenase: Mdh2 (127236960).

Compounds on the reference map, across all species:
S-Adenosyl-L-methionine; S-Adenosyl-L-homocysteine; Pyruvate; L-Alanine; L-Aspartate; Glutathione; Sulfate; L-Serine; L-Methionine; Sulfite; L-Cysteine; 2-Oxobutanoate; L-Homocysteine; 5'-Methylthioadenosine; 3-Phospho-D-glycerate; L-Homoserine; Hydrogen sulfide; Methanethiol; L-Aspartate 4-semialdehyde; L-Cystine; L-Cysteate; 3-Sulfino-L-alanine; D-Cysteine; Mercaptopyruvate; O-Acetyl-L-serine; O-Phospho-L-serine; O-Acetyl-L-homoserine; O-Succinyl-L-homoserine; S-Adenosylmethioninamine; 4-Methylthio-2-oxobutanoic acid; 1-Aminocyclopropane-1-carboxylate; L-Homocystine; Thiocysteine; Dehydroalanine; L-Cystathionine; (S)-2-Aminobutanoate; L-Methionine S-oxide; 4-Phospho-L-aspartate; 5-Methylthio-D-ribose; N-Formylmethionine; 3-Phosphonooxypyruvate; S-Inosyl-L-homocysteine; S-Ribosyl-L-homocysteine; S-Methyl-5-thio-D-ribose 1-phosphate; S-Methyl-5-thio-D-ribulose 1-phosphate; Nicotianamine; Aminoacyl-L-methionine; S-Glutathionyl-L-cysteine; 3-Sulfinylpyruvate; 3-Sulfopyruvate; 3-Mercaptolactate; S-Sulfo-L-cysteine; Ethylene; 3-(Methylthio)propanoate; Sulfur dioxide; 1-Deoxy-D-xylulose 5-phosphate; HSO3-; (S)-3-Sulfolactate; (2R)-3-Sulfolactate; 1,2-Dihydroxy-5-(methylthio)pent-1-en-3-one; 2,3-Diketo-5-methylthiopentyl-1-phosphate; 2-Hydroxy-3-keto-5-methylthiopentenyl-1-phosphate; N-Acyl-L-homoserine lactone; 5'-S-Methyl-5'-thioinosine; gamma-L-Glutamyl-L-2-aminobutyrate; Ophthalmate; S-Methyl-1-thio-D-xylulose 5-phosphate

Modules complete in this genome:
* Methionine degradation (M00035)
* Methionine salvage pathway (M00034)
* Cysteine biosynthesis, homocysteine + serine => cysteine (M00338)

Related pathways:
* Glycolysis / Gluconeogenesis; Alanine, aspartate and glutamate metabolism; Glycine, serine and threonine metabolism; Valine, leucine and isoleucine biosynthesis; Taurine and hypotaurine metabolism; Glutathione metabolism; Pyruvate metabolism; Propanoate metabolism; Pantothenate and CoA biosynthesis; Terpenoid backbone biosynthesis; Sulfur metabolism
